Pathway: Ribosome - Fibrobacter succinogenes
KEGG pathway fsu03010
Organism: Fibrobacter succinogenes (Prokaryotes > Bacteria > Fibrobacterota > Fibrobacter)
Genes are placed on KEGG's reference pathway by orthology. The organism may not use every step.
Class: Genetic Information Processing > Translation

[Genes]
Fisuc_0749: ribosomal protein S1 [K02945]
Fisuc_0948: ribosomal protein S2 [K02967]
Fisuc_1416: ribosomal protein S3 [K02982]
Fisuc_0205: ribosomal protein S4 [K02986]
Fisuc_1405: ribosomal protein S5 [K02988]
Fisuc_0486: ribosomal protein S6 [K02990]
Fisuc_1268: ribosomal protein S7 [K02992]
Fisuc_1408: ribosomal protein S8 [K02994]
Fisuc_0974: ribosomal protein S9 [K02996]
Fisuc_1423: ribosomal protein S10 [K02946]
Fisuc_1398: 30S ribosomal protein S11 [K02948]
Fisuc_1269: ribosomal protein S12 [K02950]
Fisuc_1399: 30S ribosomal protein S13 [K02952]
Fisuc_1409: ribosomal protein S14 [K02954]
Fisuc_2387: ribosomal protein S15 [K02956]
Fisuc_2406: ribosomal protein S16 [K02959]
Fisuc_1413: 30S ribosomal protein S17 [K02961]
Fisuc_0485: ribosomal protein S18 [K02963]
Fisuc_1418: ribosomal protein S19 [K02965]
Fisuc_0228: 30S ribosomal protein S20 [K02968]
Fisuc_1880: ribosomal protein S21 [K02970]
Fisuc_1274: ribosomal protein L1 [K02863]
Fisuc_1419: ribosomal protein L2 [K02886]
Fisuc_1422: 50S ribosomal protein L3 [K02906]
Fisuc_1421: ribosomal protein L4/L1e [K02926]
Fisuc_1410: ribosomal protein L5 [K02931]
Fisuc_1407: ribosomal protein L6 [K02933]
Fisuc_1272: ribosomal protein L7/L12 [K02935]
Fisuc_0484: ribosomal protein L9 [K02939]
Fisuc_1273: ribosomal protein L10 [K02864]
Fisuc_1275: ribosomal protein L11 [K02867]
Fisuc_0975: ribosomal protein L13 [K02871]
Fisuc_1412: ribosomal protein L14 [K02874]
Fisuc_1403: ribosomal protein L15 [K02876]
Fisuc_1415: ribosomal protein L16 [K02878]
Fisuc_1396: ribosomal protein L17 [K02879]
Fisuc_1406: ribosomal protein L18 [K02881]
Fisuc_2403: ribosomal protein L19 [K02884]
Fisuc_0792: ribosomal protein L20 [K02887]
Fisuc_3047: ribosomal protein L21 [K02888]
Fisuc_1417: ribosomal protein L22 [K02890]
Fisuc_1420: Ribosomal protein L25/L23 [K02892]
Fisuc_1411: ribosomal protein L24 [K02895]
Fisuc_2439: ribosomal 5S rRNA E-loop binding protein Ctc/L25/TL5 [K02897]
Fisuc_3046: ribosomal protein L27 [K02899]
Fisuc_1941: ribosomal protein L28 [K02902]
Fisuc_1414: ribosomal protein L29 [K02904]
Fisuc_1404: ribosomal protein L30 [K02907]
Fisuc_0221: ribosomal protein L31 [K02909]
Fisuc_2014: ribosomal protein L32 [K02911]
Fisuc_1278: ribosomal protein L33 [K02913]
Fisuc_1747: ribosomal protein L34 [K02914]
Fisuc_0793: ribosomal protein L35 [K02916]
Fisuc_1400: ribosomal protein L36 [K02919]
Fisuc_R0025: 16S ribosomal RNA [K01977]
Fisuc_R0037: 16S ribosomal RNA [K01977]
Fisuc_R0016: 16S ribosomal RNA [K01977]
Fisuc_R0028: 23S ribosomal RNA [K01980]
Fisuc_R0013: 23S ribosomal RNA [K01980]
Fisuc_R0040: 23S ribosomal RNA [K01980]
Fisuc_R0029: 5S ribosomal RNA [K01985]
Fisuc_R0012: 5S ribosomal RNA [K01985]
Fisuc_R0041: 5S ribosomal RNA [K01985]
